L-leucine biosynthesis in Labilibaculum filiforme

Class: Amino-acid biosynthesis. Proteins placed by automatic annotation (unreviewed entries).

Sub-pathway: L-leucine from 3-methyl-2-oxobutanoate
Step 1 of 4: 2-isopropylmalate synthase (EC 2.3.3.13). Genes: leuA (BZG02_20125, A0A2N3HQC1)
  3-methyl-2-oxobutanoate + acetyl-CoA + H2O = (2S)-2-isopropylmalate + CoA + H(+) [RHEA:21524]
Step 2 of 4: 3-isopropylmalate dehydratase (EC 4.2.1.33). Genes: leuC (BZG02_20130, A0A2N3HQA7), leuD (BZG02_20135, A0A2N3HQD9)
  (2R,3S)-3-isopropylmalate = (2S)-2-isopropylmalate [RHEA:32287]
Step 3 of 4: 3-isopropylmalate dehydrogenase (EC 1.1.1.85). Genes: leuB (BZG02_20145, A0A2N3HQD2)
  (2R,3S)-3-isopropylmalate + NAD(+) = 4-methyl-2-oxopentanoate + CO2 + NADH [RHEA:32271]
Step 4 of 4: branched-chain-amino-acid transaminase (EC 2.6.1.42). Genes: BZG02_08750 (A0A2N3HZG2)
  L-isoleucine + 2-oxoglutarate = (S)-3-methyl-2-oxopentanoate + L-glutamate [RHEA:24801]
  L-leucine + 2-oxoglutarate = 4-methyl-2-oxopentanoate + L-glutamate [RHEA:18321]
  L-valine + 2-oxoglutarate = 3-methyl-2-oxobutanoate + L-glutamate [RHEA:24813]
